UMP biosynthesis via salvage pathway in Bifidobacterium apousia

Class: Pyrimidine metabolism. Proteins placed by automatic annotation (unreviewed entries).

Sub-pathway: UMP from uracil
Step 1 of 1: uracil phosphoribosyltransferase (EC 2.4.2.9). Genes: upp (FPK30_00810, A0A0F4LYP1)
  UMP + diphosphate = 5-phospho-alpha-D-ribose 1-diphosphate + uracil [RHEA:13017]
